Sodalis sp. RH19
================

Carbohydrate-active enzymes of this genome, by CAZy family (locus or protein name [GenBank protein]).
Taxonomy ID: 3394334
Lineage: cellular organisms; Bacteria; Pseudomonadati; Pseudomonadota; Gammaproteobacteria; Enterobacterales; Bruguierivoracaceae; Sodalis; unclassified Sodalis (in: enterobacteria)
Glycoside Hydrolases (GH) in 55 proteins; GlycosylTransferases (GT) in 53 proteins; Carbohydrate Esterases (CE) in 4 proteins; Auxiliary Activitys (AA) in 5 proteins; Carbohydrate-Binding Modules (CBM) in 15 proteins

GH1 (6): ACL2XF_20775 [XNV97847.1]; ACL2XF_24660 [XNV98540.1]; ACL2XF_12200 [XNW00963.1]; ACL2XF_07005 [XNW00018.1]; ACL2XF_05260 [XNV99711.1]; ACL2XF_25465 [XNV98688.1]
GH1+GT4 (1): ACL2XF_15015 [XNV96821.1]
GH2 (1): ACL2XF_01515 [XNV99048.1]
GH3 (2): ACL2XF_12010 (NagZ) [XNW00928.1]; ACL2XF_13330 (BglX) [XNV96516.1]
GH8 (1): ACL2XF_21565 [XNV97994.1]
GH13 (5): ACL2XF_22790 [XNW01365.1]; ACL2XF_18870 [XNV97510.1]; ACL2XF_08375 (TreY) [XNW00262.1]; ACL2XF_18160 [XNV97381.1]; ACL2XF_11380 (AmyA) [XNW00811.1]
GH15 (2): ACL2XF_18645 [XNV97472.1]; ACL2XF_17650 [XNV97289.1]
GH19 (1): ACL2XF_02315 [XNV99187.1]
GH23 (5): ACL2XF_01365 (MltF) [XNV99020.1]; ACL2XF_17215 (IagB) [XNV97210.1]; ACL2XF_24795 (MltC) [XNV98564.1]; ACL2XF_24505 [XNV98509.1]; ACL2XF_16290 (SltY) [XNW01291.1]
GH23+CBM50+CBM50 (1): ACL2XF_15180 (MltD) [XNV96851.1]
GH24 (1): ACL2XF_12470 [XNW01011.1]
GH31 (2): ACL2XF_18155 [XNV97380.1]; ACL2XF_05655 [XNV99783.1]
GH37 (2): ACL2XF_05430 (TreA) [XNV99740.1]; ACL2XF_00450 (TreA) [XNV98849.1]
GH42 (1): ACL2XF_11045 [XNW00749.1]
GH43 (1): ACL2XF_15825 [XNV96958.1]
GH43+CBM91 (2): ACL2XF_10835 [XNW00707.1]; ACL2XF_02485 [XNV99210.1]
GH73 (1): ACL2XF_10205 (FlgJ) [XNW00596.1]
GH77 (2): ACL2XF_18065 (MalQ) [XNV97364.1]; ACL2XF_22720 (MalQ) [XNV98192.1]
GH88 (1): ACL2XF_10875 [XNW00715.1]
GH102 (1): ACL2XF_25610 (MltA) [XNV98714.1]
GH103 (2): ACL2XF_09555 [XNW00477.1]; ACL2XF_11460 (MltB) [XNW00824.1]
GH105 (1): ACL2XF_17505 [XNV97261.1]
GH127 (1): ACL2XF_01045 [XNV98965.1]
GH176 (1): ACL2XF_06065 [XNV99862.1]
GH186 (2): ACL2XF_12190 [XNW00961.1]; ACL2XF_17580 [XNV97276.1]
GHnc (3): ACL2XF_03490 [XNV99396.1]; ACL2XF_07190 [XNW00048.1]; ACL2XF_06850 [XNV99989.1]
GT2 (14): ACL2XF_19975 [XNV97708.1]; ACL2XF_05770 [XNV99803.1]; ACL2XF_20815 [XNV97855.1]; ACL2XF_21585 (BcsA) [XNV97998.1]; ACL2XF_22420 (BcsA) [XNV98138.1]; ACL2XF_20825 [XNV97857.1]; ACL2XF_20725 [XNV97837.1]; ACL2XF_24425 (ArnC) [XNV98494.1]; ACL2XF_12185 (MdoH) [XNW00960.1]; ACL2XF_03505 [XNV99399.1]; ACL2XF_03470 [XNV99393.1]; ACL2XF_03705 [XNV99430.1]; ACL2XF_19995 [XNV97711.1]; ACL2XF_07830 [XNW00164.1]
GT4 (10): ACL2XF_06070 [XNV99863.1]; ACL2XF_19985 [XNW01323.1]; ACL2XF_19935 [XNW01322.1]; ACL2XF_03610 [XNV99414.1]; ACL2XF_03605 [XNV99413.1]; ACL2XF_03480 [XNV99395.1]; ACL2XF_03475 [XNV99394.1]; ACL2XF_03495 [XNV99397.1]; ACL2XF_20810 [XNV97854.1]; ACL2XF_05765 [XNV99802.1]
GT4+GT4 (1): ACL2XF_03600 (fragment) [XNV99412.1]
GT5 (1): ACL2XF_22685 (GlgA) [XNV98186.1]
GT8 (2): ACL2XF_19965 [XNV97706.1]; ACL2XF_11640 [XNW00858.1]
GT9 (5): ACL2XF_19980 (RfaQ) [XNV97709.1]; ACL2XF_17740 [XNV97305.1]; ACL2XF_19955 (RfaC) [XNV97704.1]; ACL2XF_17750 [XNV97307.1]; ACL2XF_19950 (RfaF) [XNV97703.1]
GT19 (1): ACL2XF_25790 (LpxB) [XNV98747.1]
GT20 (1): ACL2XF_10345 (OtsA) [XNW00619.1]
GT26 (1): ACL2XF_22315 (WecG) [XNV98124.1]
GT28 (1): ACL2XF_15925 (MurG) [XNV96976.1]
GT30 (1): ACL2XF_19990 (WaaA) [XNV97710.1]
GT32 (1): ACL2XF_08990 [XNW00374.1]
GT35 (2): ACL2XF_22690 (GlgP) [XNV98187.1]; ACL2XF_22715 (MalP) [XNV98191.1]
GT51 (2): ACL2XF_04395 (PbpC) [XNV99557.1]; ACL2XF_23815 (MtgA) [XNV98385.1]
GT56 (1): ACL2XF_22305 [XNV98122.1]
GT81 (1): ACL2XF_10380 [XNW00626.1]
GT83 (1): ACL2XF_24440 (ArnT) [XNV98496.1]
GT84+GH189+GH94 (1): ACL2XF_09995 [XNW00559.1]
GT119 (2): ACL2XF_14095 (MrdB) [XNV96650.1]; ACL2XF_15930 (FtsW) [XNV96977.1]
GT120 (1): ACL2XF_22310 (WzyE) [XNV98123.1]
GT121 (1): ACL2XF_19970 [XNV97707.1]
GTnc (1): ACL2XF_03530 [XNV99402.1]
CE4 (1): ACL2XF_15145 (PuuE) [XNV96846.1]
CE9 (2): ACL2XF_00510 [XNV98861.1]; ACL2XF_13940 (NagA) [XNV96626.1]
CE11 (1): ACL2XF_15900 (LpxC) [XNV96971.1]
AA10 (5): ACL2XF_15525 [XNV96907.1]; ACL2XF_15535 [XNV96909.1]; ACL2XF_15530 [XNV96908.1]; ACL2XF_15540 [XNV96910.1]; ACL2XF_15545 [XNV96911.1]
CBM12 (4): ACL2XF_08230 [XNW00235.1]; ACL2XF_08210 [XNW00232.1]; ACL2XF_08225 [XNW00234.1]; ACL2XF_08235 [XNW00236.1]
CBM48+GH13 (4): ACL2XF_08380 (TreZ) [XNW00263.1]; ACL2XF_22670 (GlgB) [XNV98183.1]; ACL2XF_00205 (GlgX) [XNV98803.1]; ACL2XF_22675 (GlgX) [XNV98184.1]
CBM50 (3): ACL2XF_09885 (MepM) [XNW00538.1]; ACL2XF_15400 (NlpD) [XNV96885.1]; ACL2XF_10120 (LysM) [XNW00580.1]
CBM50+CBM50 (1): ACL2XF_16745 (AmiB) [XNV97127.1]